Carbohydrate-active enzymes of one genome, by CAZy family (locus or protein name [GenBank protein]).
Glycoside Hydrolases (GH) in 26 proteins; GlycosylTransferases (GT) in 42 proteins; Polysaccharide Lyases (PL) in 2 proteins; Carbohydrate Esterases (CE) in 3 proteins; Auxiliary Activitys (AA) in 2 proteins; Carbohydrate-Binding Modules (CBM) in 11 proteins

GH3 (2): ACJJIZ_16230 (NagZ) [XZZ25944.1]; ACJJIZ_08900 [XZZ28729.1]
GH13 (4): ACJJIZ_05125 [XZZ27998.1]; ACJJIZ_04970 [XZZ27967.1]; ACJJIZ_04980 [XZZ27969.1]; ACJJIZ_04950 [XZZ27964.1]
GH16 (1): ACJJIZ_18645 [XZZ26395.1]
GH16+CBM32+CBM32 (1): ACJJIZ_18650 [XZZ26396.1]
GH18 (2): ACJJIZ_19975 [XZZ26653.1]; ACJJIZ_03690 [XZZ27726.1]
GH23 (5): ACJJIZ_20985 [XZZ26847.1]; ACJJIZ_18370 [XZZ26347.1]; ACJJIZ_04205 [XZZ27828.1]; ACJJIZ_16280 [XZZ25954.1]; ACJJIZ_08075 (MltF) [XZZ28566.1]
GH23+CBM50+CBM50+CBM50 (1): ACJJIZ_10615 [XZZ29043.1]
GH31 (1): ACJJIZ_04985 [XZZ27970.1]
GH65 (1): ACJJIZ_11270 [XZZ24982.1]
GH103 (2): ACJJIZ_01150 [XZZ27251.1]; ACJJIZ_07035 (MltB) [XZZ28369.1]
GH178 (1): ACJJIZ_17415 [XZZ26163.1]
GH191 (1): ACJJIZ_12125 [XZZ25149.1]
GHnc (2): ACJJIZ_09700 [XZZ28882.1]; ACJJIZ_04345 [XZZ27853.1]
GT1 (1): ACJJIZ_09495 [XZZ28843.1]
GT2 (12): ACJJIZ_16445 [XZZ25985.1]; ACJJIZ_16360 [XZZ25969.1]; ACJJIZ_16380 [XZZ25973.1]; ACJJIZ_04695 [XZZ27917.1]; ACJJIZ_01920 [XZZ27396.1]; ACJJIZ_01915 [XZZ27395.1]; ACJJIZ_14710 [XZZ25653.1]; ACJJIZ_16410 [XZZ25979.1]; ACJJIZ_16440 [XZZ25984.1]; ACJJIZ_08060 [XZZ28563.1]; ACJJIZ_14590 [XZZ25630.1]; ACJJIZ_16420 [XZZ25981.1]
GT2+GT2 (1): ACJJIZ_20050 [XZZ26667.1]
GT2+GT4 (1): ACJJIZ_16530 [XZZ25999.1]
GT4 (9): ACJJIZ_16390 [XZZ25975.1]; ACJJIZ_17375 [XZZ26155.1]; ACJJIZ_04730 [XZZ27924.1]; ACJJIZ_17665 [XZZ26211.1]; ACJJIZ_17425 [XZZ26165.1]; ACJJIZ_19695 [XZZ26600.1]; ACJJIZ_16385 [XZZ25974.1]; ACJJIZ_15780 [XZZ25856.1]; ACJJIZ_04690 [XZZ27916.1]
GT4+GT2 (1): ACJJIZ_02590 [XZZ27527.1]
GT8 (1): ACJJIZ_16670 [XZZ26023.1]
GT19 (1): ACJJIZ_18105 (LpxB) [XZZ26297.1]
GT25 (1): ACJJIZ_19320 [XZZ26527.1]
GT28 (1): ACJJIZ_07835 (MurG) [XZZ28519.1]
GT30 (1): ACJJIZ_04700 (WaaA) [XZZ27918.1]
GT51 (3): ACJJIZ_01295 [XZZ27278.1]; ACJJIZ_12855 (PbpC) [XZZ25291.1]; ACJJIZ_00180 (MrcB) [XZZ27063.1]
GT107+GT107 (1): ACJJIZ_20035 [XZZ26664.1]
GT119 (2): ACJJIZ_07030 (RodA) [XZZ28368.1]; ACJJIZ_07830 (FtsW) [XZZ28518.1]
GT121 (1): ACJJIZ_04675 [XZZ27913.1]
GTnc (3): ACJJIZ_02585 [XZZ27526.1]; ACJJIZ_20040 [XZZ26665.1]; ACJJIZ_20080 [XZZ26673.1]
PL14 (1): ACJJIZ_10675 [XZZ29054.1]
PLnc (1): ACJJIZ_16760 [XZZ26040.1]
CE4 (1): ACJJIZ_17505 [XZZ26181.1]
CE9 (1): ACJJIZ_07295 (NagA) [XZZ28418.1]
CE11 (1): ACJJIZ_07860 (LpxC) [XZZ28523.1]
AA10+CBM12+CBM12 (1): ACJJIZ_10780 [XZZ29075.1]
AA10+CBM73 (1): ACJJIZ_05385 (GbpA) [XZZ28050.1]
CBM2+CBM2 (1): ACJJIZ_17660 [XZZ26210.1]
CBM5+CBM5+GH19 (1): ACJJIZ_06625 [XZZ28292.1]
CBM13 (1): ACJJIZ_10975 [XZZ29114.1]
CBM48+GH13 (1): ACJJIZ_05640 (PulA) [XZZ28100.1]
CBM50 (3): ACJJIZ_01200 [XZZ27260.1]; ACJJIZ_08960 [XZZ28741.1]; ACJJIZ_02320 [XZZ27473.1]

The entry described above is Microbulbifer sp. TRSA007.